IMP biosynthesis via de novo pathway in Amantichitinum ursilacus

Class: Purine metabolism. Proteins placed by automatic annotation (unreviewed entries).

Sub-pathway: IMP from 5-formamido-1-(5-phospho-D-ribosyl)imidazole-4-carboxamide
Step 1 of 1: IMP cyclohydrolase (EC 3.5.4.10); phosphoribosylaminoimidazolecarboxamide formyltransferase (EC 2.1.2.3). Genes: purH (WG78_09555, A0A0N0GP03)
  IMP + H2O = 5-formamido-1-(5-phospho-D-ribosyl)imidazole-4-carboxamide [RHEA:18445]
  (6R)-10-formyltetrahydrofolate + 5-amino-1-(5-phospho-beta-D-ribosyl)imidazole-4-carboxamide = 5-formamido-1-(5-phospho-D-ribosyl)imidazole-4-carboxamide + (6S)-5,6,7,8-tetrahydrofolate [RHEA:22192]

Sub-pathway: N(1)-(5-phospho-D-ribosyl)glycinamide from 5-phospho-alpha-D-ribose 1-diphosphate
Step 1 of 2: amidophosphoribosyltransferase (EC 2.4.2.14). Genes: purF (WG78_12970, A0A0N0XKY2)
  5-phospho-beta-D-ribosylamine + L-glutamate + diphosphate = 5-phospho-alpha-D-ribose 1-diphosphate + L-glutamine + H2O [RHEA:14905]
Step 2 of 2: phosphoribosylamine--glycine ligase (EC 6.3.4.13). Genes: purD (WG78_09545, A0A0N0GP11)
  5-phospho-beta-D-ribosylamine + glycine + ATP = N(1)-(5-phospho-beta-D-ribosyl)glycinamide + ADP + phosphate + H(+) [RHEA:17453]

Sub-pathway: N(2)-formyl-N(1)-(5-phospho-D-ribosyl)glycinamide from N(1)-(5-phospho-D-ribosyl)glycinamide (10-formyl THF route)
Step 1 of 1: phosphoribosylglycinamide formyltransferase 1 (EC 2.1.2.2). Genes: purN (WG78_05415, A0A0N0GPU8)
  N(1)-(5-phospho-beta-D-ribosyl)glycinamide + (6R)-10-formyltetrahydrofolate = N(2)-formyl-N(1)-(5-phospho-beta-D-ribosyl)glycinamide + (6S)-5,6,7,8-tetrahydrofolate + H(+) [RHEA:15053]

Sub-pathway: N(2)-formyl-N(1)-(5-phospho-D-ribosyl)glycinamide from N(1)-(5-phospho-D-ribosyl)glycinamide (formate route)
Step 1 of 1: phosphoribosylglycinamide formyltransferase 2 (EC 6.3.1.21). Genes: purT (WG78_12580, A0A0N0GND6)
  N(1)-(5-phospho-beta-D-ribosyl)glycinamide + formate + ATP = N(2)-formyl-N(1)-(5-phospho-beta-D-ribosyl)glycinamide + ADP + phosphate + H(+) [RHEA:24829]

Sub-pathway: 5-amino-1-(5-phospho-D-ribosyl)imidazole from N(2)-formyl-N(1)-(5-phospho-D-ribosyl)glycinamide
Step 1 of 2: phosphoribosylformylglycinamidine synthase (EC 6.3.5.3). Genes: purL (WG78_09605, A0A0N0GP07)
  N(2)-formyl-N(1)-(5-phospho-beta-D-ribosyl)glycinamide + L-glutamine + ATP + H2O = 2-formamido-N(1)-(5-O-phospho-beta-D-ribosyl)acetamidine + L-glutamate + ADP + phosphate + H(+) [RHEA:17129]
Step 2 of 2: phosphoribosylformylglycinamidine cyclo-ligase (EC 6.3.3.1). Genes: purM (WG78_05420, A0A0N0GQ34)
  2-formamido-N(1)-(5-O-phospho-beta-D-ribosyl)acetamidine + ATP = 5-amino-1-(5-phospho-beta-D-ribosyl)imidazole + ADP + phosphate + H(+) [RHEA:23032]

Sub-pathway: 5-amino-1-(5-phospho-D-ribosyl)imidazole-4-carboxylate from 5-amino-1-(5-phospho-D-ribosyl)imidazole (N5-CAIR route)
Step 1 of 2: 5-(carboxyamino)imidazole ribonucleotide synthase (EC 6.3.4.18). Genes: purK (WG78_14305, A0A0N0GN14)
  5-amino-1-(5-phospho-beta-D-ribosyl)imidazole + hydrogencarbonate + ATP = 5-carboxyamino-1-(5-phospho-D-ribosyl)imidazole + ADP + phosphate + 2 H(+) [RHEA:19317]
Step 2 of 2: 5-(carboxyamino)imidazole ribonucleotide mutase (EC 5.4.99.18). Genes: purE (WG78_14315, A0A0N0GMZ9)
  5-carboxyamino-1-(5-phospho-D-ribosyl)imidazole + H(+) = 5-amino-1-(5-phospho-D-ribosyl)imidazole-4-carboxylate [RHEA:13193]

Sub-pathway: 5-amino-1-(5-phospho-D-ribosyl)imidazole-4-carboxamide from 5-amino-1-(5-phospho-D-ribosyl)imidazole-4-carboxylate
Step 1 of 2: phosphoribosylaminoimidazolesuccinocarboxamide synthase (EC 6.3.2.6). Genes: purC (WG78_14300, A0A0N0XHW8)
  5-amino-1-(5-phospho-D-ribosyl)imidazole-4-carboxylate + L-aspartate + ATP = (2S)-2-[5-amino-1-(5-phospho-beta-D-ribosyl)imidazole-4-carboxamido]succinate + ADP + phosphate + 2 H(+) [RHEA:22628]
Step 2 of 2: adenylosuccinate lyase (EC 4.3.2.2). Genes: purB (WG78_21815, A0A0N1JR95)
  N(6)-(1,2-dicarboxyethyl)-AMP = fumarate + AMP [RHEA:16853]
  (2S)-2-[5-amino-1-(5-phospho-beta-D-ribosyl)imidazole-4-carboxamido]succinate = 5-amino-1-(5-phospho-beta-D-ribosyl)imidazole-4-carboxamide + fumarate [RHEA:23920]

Sub-pathway: formate from 10-formyl-5,6,7,8-tetrahydrofolate
Step 1 of 1: formyltetrahydrofolate deformylase (EC 3.5.1.10). Genes: purU (WG78_00645, A0A0N1JTV9)
  (6R)-10-formyltetrahydrofolate + H2O = (6S)-5,6,7,8-tetrahydrofolate + formate + H(+) [RHEA:19833]
